# N-Glycan biosynthesis - Citrus sinensis (Valencia orange)
KEGG pathway cit00510
Organism: Citrus sinensis (Valencia orange) (Eukaryotes > Plants > Eudicots > Rue family)
Genes are placed on KEGG's reference pathway by orthology. The organism may not use every step.
Class: Metabolism > Glycan biosynthesis and metabolism

N-glycan precursor biosynthesis (module M00055, complete in this genome):
Step 1: Dolichyl phosphate => N-Acetyl-D-glucosaminyldiphosphodolichol. UDP-N-acetyl-alpha-D-glucosamine + Dolichyl phosphate <=> UMP + N-Acetyl-D-glucosaminyldiphosphodolichol (R05969, EC 2.7.8.15). Catalysed by UDP-N-acetylglucosamine--dolichyl-phosphate N-acetylglucosaminephosphotransferase: 102616649.
Step 2: N-Acetyl-D-glucosaminyldiphosphodolichol => N,N'-Chitobiosyldiphosphodolichol. UDP-N-acetyl-D-glucosamine + N-Acetyl-D-glucosaminyldiphosphodolichol <=> UDP + N,N'-Chitobiosyldiphosphodolichol (R05970, EC 2.4.1.141). Catalysed by beta-1,4-N-acetylglucosaminyltransferase: 102611556, 102614487; beta-1,4-N-acetylglucosaminyltransferase: 102626940.
Step 3: N,N'-Chitobiosyldiphosphodolichol => (GlcNAc)2 (Man)1 (PP-Dol)1. GDP-D-mannose + N,N'-Chitobiosyldiphosphodolichol <=> GDP + G00003 (R05972, EC 2.4.1.142). Catalysed by beta-1,4-mannosyltransferase: 102618309.
Step 4: (GlcNAc)2 (Man)1 (PP-Dol)1 => (GlcNAc)2 (Man)2 (PP-Dol)1. GDP-D-mannose + G00003 <=> GDP + G00004 (R05973, EC 2.4.1.132). Catalysed by alpha-1,3/alpha-1,6-mannosyltransferase: 102626306.
Step 5: (GlcNAc)2 (Man)2 (PP-Dol)1 => (GlcNAc)2 (Man)3 (PP-Dol)1. GDP-D-mannose + G00004 <=> GDP + G00005 (R06238, EC 2.4.1.257). Catalysed by alpha-1,3/alpha-1,6-mannosyltransferase: 102626306.
Step 6: (GlcNAc)2 (Man)3 (PP-Dol)1 => (GlcNAc)2 (Man)4 (PP-Dol)1. G00005 + GDP-D-mannose <=> G10526 + GDP (R06127, EC 2.4.1.131). Catalysed by alpha-1,2-mannosyltransferase: 102624638.
Step 7: (GlcNAc)2 (Man)4 (PP-Dol)1 => (GlcNAc)2 (Man)5 (PP-Dol)1. G10526 + GDP-D-mannose <=> G00006 + GDP (R06128, EC 2.4.1.131). Catalysed by alpha-1,2-mannosyltransferase: 102624638.
Step 8: (GlcNAc)2 (Man)5 (PP-Dol)1 => (GlcNAc)2 (Man)6 (PP-Dol)1. Dolichyl phosphate D-mannose + G00006 <=> Dolichyl phosphate + G10595 (R06258, EC 2.4.1.258). Catalysed by alpha-1,3-mannosyltransferase: 102617688.
Step 9: (GlcNAc)2 (Man)6 (PP-Dol)1 => (GlcNAc)2 (Man)7 (PP-Dol)1. Dolichyl phosphate D-mannose + G10595 <=> Dolichyl phosphate + G10596 (R06259, EC 2.4.1.259). Catalysed by alpha-1,2-mannosyltransferase: 102608844.
Step 10: (GlcNAc)2 (Man)7 (PP-Dol)1 => (GlcNAc)2 (Man)8 (PP-Dol)1. Dolichyl phosphate D-mannose + G10596 <=> Dolichyl phosphate + G10597 (R06260, EC 2.4.1.260). Catalysed by alpha-1,6-mannosyltransferase: 102622888.
Step 11: (GlcNAc)2 (Man)8 (PP-Dol)1 => (GlcNAc)2 (Man)9 (PP-Dol)1. Dolichyl phosphate D-mannose + G10597 <=> Dolichyl phosphate + G00007 (R06261, EC 2.4.1.261). Catalysed by alpha-1,2-mannosyltransferase: 102608844.
Step 12: From the substrate of step 1: Dolichyl phosphate => Dolichyl beta-D-glucosyl phosphate. UDP-glucose + Dolichyl phosphate <=> UDP + Dolichyl beta-D-glucosyl phosphate (R01005, EC 2.4.1.117). Catalysed by dolichyl-phosphate beta-glucosyltransferase: 102620481.
Step 13: Dolichyl beta-D-glucosyl phosphate + (GlcNAc)2 (Man)9 (PP-Dol)1 => (Glc)1 (GlcNAc)2 (Man)9 (PP-Dol)1. Dolichyl D-glucosyl phosphate + G00007 <=> Dolichyl phosphate + G10598 (R06262, EC 2.4.1.267). Catalysed by alpha-1,3-glucosyltransferase: 102614354.
Step 14: (Glc)1 (GlcNAc)2 (Man)9 (PP-Dol)1 => (Glc)2 (GlcNAc)2 (Man)9 (PP-Dol)1. Dolichyl D-glucosyl phosphate + G10598 <=> Dolichyl phosphate + G10599 (R06263, EC 2.4.1.265). Catalysed by alpha-1,3-glucosyltransferase: 102612225.
Step 15: (Glc)2 (GlcNAc)2 (Man)9 (PP-Dol)1 => (Glc)3 (GlcNAc)2 (Man)9 (PP-Dol)1. Dolichyl D-glucosyl phosphate + G10599 <=> Dolichyl phosphate + G00008 (R06264, EC 2.4.1.256). Catalysed by alpha-1,2-glucosyltransferase: 102613758.

N-glycan precursor trimming (module M00073, complete in this genome):
Step 1: (Glc)3 (GlcNAc)2 (Man)9 (Asn)1 => (Glc)2 (GlcNAc)2 (Man)9 (Asn)1. H2O + G00009 <=> beta-D-Glucose + G00171 (R05979, EC 3.2.1.106). Catalysed by mannosyl-oligosaccharide glucosidase: 102626422.
Step 2: (Glc)2 (GlcNAc)2 (Man)9 (Asn)1 => (Glc)1 (GlcNAc)2 (Man)9 (Asn)1. H2O + G00171 <=> D-Glucose + G00010 (R05980, EC 3.2.1.207). Catalysed by mannosyl-oligosaccharide alpha-1,3-glucosidase: 102611800.
Step 3: (Glc)1 (GlcNAc)2 (Man)9 (Asn)1 => (GlcNAc)2 (Man)9 (Asn)1. H2O + G00010 <=> D-Glucose + G00011 (R05981, EC 3.2.1.207). Catalysed by mannosyl-oligosaccharide alpha-1,3-glucosidase: 102611800.
Step 4: (GlcNAc)2 (Man)9 (Asn)1 => (GlcNAc)2 (Man)8 (Asn)1. H2O + G00011 <=> D-Mannose + G10694 (R06722, EC 3.2.1.209). Catalysed by endoplasmic reticulum Man9GlcNAc2 1,2-alpha-mannosidase: 102616435.
Step 5: (GlcNAc)2 (Man)8 (Asn)1 => (GlcNAc)2 (Man)5 (Asn)1. G10694 + 3 H2O <=> G00012 + 3 D-Mannose (R12479, EC 3.2.1.113). Catalysed by mannosyl-oligosaccharide alpha-1,2-mannosidase: 102615170.

Further reactions:
(GlcNAc)3 (Man)5 (Asn)1 => (GlcNAc)3 (Man)3 (Asn)1. G00013 + 2 H2O <=> G00014 + 2 alpha-D-Mannose (R05984, EC 3.2.1.114). Catalysed by alpha-mannosidase II: 102615196.
(GlcNAc)3 (Man)3 (Asn)1 => (GlcNAc)4 (Man)3 (Asn)1. UDP-N-acetyl-D-glucosamine + G00014 <=> UDP + G00015 (R05985, EC 2.4.1.143). Catalysed by alpha-1,6-mannosyl-glycoprotein beta-1,2-N-acetylglucosaminyltransferase: 102618199.
(GlcNAc)4 (Man)3 (Asn)1 => (GlcNAc)5 (Man)3 (Asn)1. UDP-N-acetyl-D-glucosamine + G00015 <=> UDP + G00019 (R05986, EC 2.4.1.144). Catalysed by beta-1,4-mannosyl-glycoprotein beta-1,4-N-acetylglucosaminyltransferase: 102613133, 102616219, 102617379.
(Glc)3 (GlcNAc)2 (Man)9 (PP-Dol)1 + Protein asparagine => Dolichyl diphosphate + (Glc)3 (GlcNAc)2 (Man)9 (Asn)1. Protein asparagine + G00008 <=> Dolichyl diphosphate + G00009 (R05976, EC 2.4.99.18). Catalysed by dolichyl-diphosphooligosaccharide---protein glycosyltransferase subunit 4: 102614466, 102627084; dolichyl-diphosphooligosaccharide---protein glycosyltransferase: 102610458, 102614913; dolichyl-diphosphooligosaccharide---protein glycosyltransferase subunit 1 (ribophorin I): 102625752, 102628036; dolichyl-diphosphooligosaccharide---protein glycosyltransferase subunit 2 (ribophorin II): 102609203; dolichyl-diphosphooligosaccharide---protein glycosyltransferase subunit DAD1/OST2: 102608102, 102618059; dolichyl-diphosphooligosaccharide---protein glycosyltransferase subunit DDOST/WBP1: 102618847; dolichyl-diphosphooligosaccharide---protein glycosyltransferase subunit MAGT1/TUSC3: 102629722; oligosaccharyltransferase complex subunit OSTC: 102614820; transmembrane protein 258: 102611285; dolichyl-diphosphooligosaccharide--protein glycosyltransferase subunit KCP2: 102620704.
Dolichol => Dolichyl phosphate. CTP + Dolichol <=> CDP + Dolichyl phosphate (R01018, EC 2.7.1.108). Catalysed by dolichol kinase: 102611244.
GDP-mannose + Dolichyl phosphate => Dolichyl phosphate D-mannose. GDP-mannose + Dolichyl phosphate <=> GDP + Dolichyl phosphate D-mannose (R01009, EC 2.4.1.83). Catalysed by dolichol-phosphate mannosyltransferase: 102612860; dolichol phosphate-mannose biosynthesis regulatory protein: 102613343; dolichol-phosphate mannosyltransferase subunit 3: 102631060.
(GlcNAc)2 (Man)5 (Asn)1 => (GlcNAc)3 (Man)5 (Asn)1. UDP-N-acetyl-D-glucosamine + G00012 <=> UDP + G00013 (R05983, EC 2.4.1.101). Catalysed by alpha-1,3-mannosyl-glycoprotein beta-1,2-N-acetylglucosaminyltransferase: 102613005.
Dolichyl diphosphate => Dolichyl phosphate. Dolichyl diphosphate + H2O <=> Dolichyl phosphate + Orthophosphate (R01004, EC 3.6.1.43). Catalysed by dolichyldiphosphatase: 102614555.
Polyprenol => Dolichol. Dolichol + NADP+ <=> Polyprenol + NADPH + H+ (R12299, EC 1.3.1.94). Catalysed by 3-oxo-5-alpha-steroid 4-dehydrogenase 3 / polyprenol reductase: 102619924.
ditrans,polycis-Polyprenal => Dolichal. Dolichal + NADP+ <=> ditrans,polycis-Polyprenal + NADPH + H+ (R13444, EC 1.3.1.94). Catalysed by 3-oxo-5-alpha-steroid 4-dehydrogenase 3 / polyprenol reductase: 102619924.

Interactions and regulation (reference wiring, genes placed by orthology):
Key: -> activation, -| inhibition, => induced expression, =| repressed expression, --- binding, -+- dissociation, ..> indirect effect, -/- lost interaction, ... state change.
102616435 [MAN1B] is linked to 102615170 [MAN1A_C] (relation type not given)
102615170 [MAN1A_C] is linked to 102613005 [MGAT1] (relation type not given)

Modules complete in this genome:
N-glycan precursor biosynthesis (M00055)
N-glycosylation by oligosaccharyltransferase (M00072)
N-glycan precursor trimming (M00073)
